N-acetylneuraminate degradation in Streptomyces rubellomurinus

Class: Amino-sugar metabolism. Proteins placed by automatic annotation (unreviewed entries).

Sub-pathway: D-fructose 6-phosphate from N-acetylneuraminate
Step 5 of 5: glucosamine-6-phosphate deaminase (EC 3.5.99.6). Genes: nagB (VM95_13460, A0A0F2TF07)
  alpha-D-glucosamine 6-phosphate + H2O = beta-D-fructose 6-phosphate + NH4(+) [RHEA:12172]
